Organism: Homo sapiens
Evidence: text mining, prediction, high-throughput screens or automatic expansion of pathway diagrams; not curated as such by hand

Text-mined or predicted regulation:
E2F4 (Transcription factor E2F4) regulates transcription of [this gene product] [ENCODE-proximal, HTRIdb, PAZAR, DoRothEA confidence D; PMID 17531812]
Transcription factors without a cited paper, each regulates transcription of [this gene product]: BRCA1, E2F6, ZBTB33 [ENCODE-proximal]; CTCF, FOXP1, GATA2, GATA3, TFAP2C [PAZAR, DoRothEA confidence D]; ETS1 [ENCODE-proximal, PAZAR, DoRothEA confidence D]

Intercellular roles and location: intracellular

Target: DCAF16
Identifier: Q9NXF7
Protein name: DDB1- and CUL4-associated factor 16